Organism: Paralcaligenes ureilyticus. Proteins placed by automatic annotation (unreviewed entries).

Sub-pathway: dUMP from dCTP (dUTP route)
Step 1 of 2: dCTP deaminase (EC 3.5.4.13). Genes: dcd (EDC26_101245, A0A4R3MFB9)
  dCTP + H2O + H(+) = dUTP + NH4(+) [RHEA:22680]
Step 2 of 2: dUTP diphosphatase (EC 3.6.1.23). Genes: dut (EDC26_11284, A0A4R3LVA3)
  dUTP + H2O = dUMP + diphosphate + H(+) [RHEA:10248]

Pathway: dUMP biosynthesis (pyrimidine metabolism) in Paralcaligenes ureilyticus.
